# Steroid degradation - Sphingomonas psychrotolerans
KEGG pathway sphc00984
Organism: Sphingomonas psychrotolerans (Prokaryotes > Bacteria > Alphaproteobacteria > Sphingomonas)
Derived from the reference map by orthology, which does not show that the pathway is active here.
Class: Metabolism > Xenobiotics biodegradation and metabolism

## Reactions
  3-[(3aS,4S,5R,7aS)-5-Hydroxy-7a-methyl-1-oxooctahydro-1H-inden-4-yl]-3-oxopropanoyl-CoA => Acetyl-CoA + (3aS,4S,5R,7aS)-5-Hydroxy-7a-methyl-1-oxooctahydro-1H-indene-4-carboxyl-CoA. 3-[(3aS,4S,5R,7aS)-5-Hydroxy-7a-methyl-1-oxooctahydro-1H-inden-4-yl]-3-oxopropanoyl-CoA + CoA <=> (3aS,4S,5R,7aS)-5-Hydroxy-7a-methyl-1-oxooctahydro-1H-indene-4-carboxyl-CoA + Acetyl-CoA (R13479, EC 2.3.1.16). Catalysed by acetyl-CoA acyltransferase: CVN68_09470, CVN68_11210, CVN68_15285.
  9-Carboxy-6-methyl-3,7-dioxononanoyl-CoA => Acetyl-CoA + 7-Carboxy-4-methyl-5-oxoheptanoyl-CoA. 9-Carboxy-6-methyl-3,7-dioxononanoyl-CoA + CoA <=> 7-Carboxy-4-methyl-5-oxoheptanoyl-CoA + Acetyl-CoA (R13483, EC 2.3.1.16). Catalysed by acetyl-CoA acyltransferase: CVN68_09470, CVN68_11210, CVN68_15285.
  (25R)-3-Oxocholest-4-en-26-oyl-CoA <=> (25S)-3-Oxocholest-4-en-26-oyl-CoA (R13462, EC 5.1.99.4). Catalysed by alpha-methylacyl-CoA racemase: CVN68_11215.
  3,24-Dioxocholest-4-en-26-oyl-CoA => Propanoyl-CoA + 3-Oxochol-4-en-24-oyl-CoA. 3,24-Dioxocholest-4-en-26-oyl-CoA + CoA <=> 3-Oxochol-4-en-24-oyl-CoA + Propanoyl-CoA (R13467, EC 2.3.1.16). Catalysed by acetyl-CoA acyltransferase: CVN68_09470, CVN68_11210, CVN68_15285.
  3,22-Dioxochol-4-en-24-oyl-CoA => Acetyl-CoA + 3-Oxopregnene-20-carboxyl-CoA. 3,22-Dioxochol-4-en-24-oyl-CoA + CoA <=> 3-Oxopregnene-20-carboxyl-CoA + Acetyl-CoA (R13471, EC 2.3.1.16). Catalysed by acetyl-CoA acyltransferase: CVN68_09470, CVN68_11210, CVN68_15285.

## Compounds on the reference map, across all species
Pyruvate; Acetyl-CoA; Succinyl-CoA; Propanoyl-CoA; Cholesterol; Androstenedione; Propanal; Testosterone; Cholest-4-en-3-one; 5alpha-Androstane-3,17-dione; Dehydroepiandrosterone; 3,4-Dihydroxy-9,10-secoandrosta-1,3,5(10)-triene-9,17-dione; 3-Hydroxy-5,9,17-trioxo-4,5:9,10-disecoandrosta-1(10),2-dien-4-oate; 4-Hydroxy-2-oxohexanoic acid; Epiandrosterone; 2-Hydroxy-cis-hex-2,4-dienoate; 9alpha-Hydroxyandrosta-1,4-diene-3,17-dione; 3-Hydroxy-9,10-secoandrosta-1,3,5(10)-triene-9,17-dione; Androsta-1,4-diene-3,17-dione; 3-[(3aS,4S,7aS)-7a-Methyl-1,5-dioxo-octahydro-1H-inden-4-yl]propanoate; 5-Androstene-3,17-dione; 3-[(3aS,4S,7aS)-7a-Methyl-1,5-dioxo-octahydro-1H-inden-4-yl]propanoyl-CoA; (25R)-3-Oxocholest-4-en-26-oate; (25S)-3-Oxocholest-4-en-26-oyl-CoA; Delta4-Dafachronic acid; 3-Oxochol-4-en-24-oyl-CoA; 3-[(3aS,4S,5R,7aS)-5-Hydroxy-7a-methyl-1-oxooctahydro-1H-inden-4-yl]propanoyl-CoA; (2E)-3-[(3aS,4S,5R,7aS)-5-Hydroxy-7a-methyl-1-oxooctahydro-1H-inden-4-yl]prop-2-enoyl-CoA; 3-[(3aS,4S,5R,7aS)-5-Hydroxy-7a-methyl-1-oxooctahydro-1H-inden-4-yl]-3-hydroxypropanoyl-CoA; 3-[(3aS,4S,5R,7aS)-5-Hydroxy-7a-methyl-1-oxooctahydro-1H-inden-4-yl]-3-oxopropanoyl-CoA; (3aS,4S,5R,7aS)-5-Hydroxy-7a-methyl-1-oxooctahydro-1H-indene-4-carboxyl-CoA; (7aS)-7a-Methyl-1,5-dioxo-2,3,5,6,7,7a-hexahydro-1H-indene-4-carboxyl-CoA; 3-Oxocholest-4,24-dien-26-oyl-CoA; (25R)-3-Oxocholest-4-en-26-oyl-CoA; 24-Hydroxy-3-oxocholest-4-en-26-oyl-CoA; 3,24-Dioxocholest-4-en-26-oyl-CoA; 3-Oxochol-4,22-dien-24-oyl-CoA; (22S)-Hydroxy-3-oxochol-4-en-24-oyl-CoA; 3,22-Dioxochol-4-en-24-oyl-CoA; 3-Oxopregnene-20-carboxyl-CoA; 3-Oxo-4,17-pregnadiene-20-carboxyl-CoA; 17-Hydroxy-3-oxo-4-pregnene-20-carboxyl-CoA; (3R)-2-(2-carboxyethyl)-3-methyl-6-oxocyclohex-1-ene-1-carboxyl-CoA; 9-Carboxy-6-methyl-3,7-dioxononanoyl-CoA; 7-Carboxy-4-methyl-5-oxoheptanoyl-CoA; (2E)-7-Carboxy-4-methyl-5-oxohept-2-enoyl-CoA; 7-Carboxy-3-hydroxy-4-methyl-5-oxoheptanoyl-CoA; 7-Carboxy-4-methyl-3,5-dioxoheptanoyl-CoA; 5-Carboxy-2-methyl-3-oxopentanoyl-CoA

## Related pathways
  Glycolysis / Gluconeogenesis; Citrate cycle (TCA cycle); Steroid biosynthesis; Propanoate metabolism
